# PH01000901G0540 targets (part 3 of 3)

Organism: Phyllostachys heterocycla
Source: PlantRegMap
Method: promoter scan with the factor's binding motif, no further support

Genes with the motif in their promoter, continued:
PH01002171G0210, PH01000433G0310, PH01000018G0850, PH01002459G0300, PH01002295G0170, PH01000115G1590, PH01000491G0460, PH01002250G0250, PH01000850G0350, PH01000525G0630, PH01000106G1090, PH01001123G0290, PH01000412G0240, PH01001683G0170, PH01000916G0140, PH01001507G0440, PH01006611G0030, PH01000047G0820, PH01002909G0090, PH01000191G0800, PH01000276G0830, PH01001631G0260, PH01001233G0100, PH01000264G0220, PH01000007G3680,
PH01000631G0590, PH01001133G0090, PH01000122G1270, PH01000033G0270, PH01000638G0490, PH01000323G1150, PH01000717G0030, PH01002623G0110, PH01000081G0740, PH01000128G0770, PH01000404G0440, PH01000152G0720, PH01000332G1180, PH01000294G0520, PH01001088G0110, PH01000426G0470, PH01001914G0120, PH01003890G0120, PH01000202G0880, PH01000383G0260, PH01000526G0260, PH01003226G0140, PH01001314G0230, PH01000357G0530, PH01000332G0410,
PH01000093G1350, PH01000557G0280, PH01000240G1160, PH01000110G0680, PH01000232G0360, PH01001288G0190, PH01001184G0190, PH01000005G0010, PH01003599G0120, PH01000227G0530, PH01000303G0900, PH01000826G0140, PH01004390G0120, PH01000260G0890, PH01001527G0270, PH01001264G0320, PH01002172G0060, PH01002336G0310, PH01001621G0310, PH01003420G0060, PH01000622G0300, PH01000373G0400, PH01001412G0340, PH01000012G0240, PH01000945G0040,
PH01001170G0170, PH01000259G0140, PH01002098G0340, PH01004272G0020, PH01000081G0220, PH01002057G0320, PH01000556G0600, PH01001725G0060, PH01001112G0470, PH01000356G0540, PH01000366G0610, PH01001688G0290, PH01002324G0300, PH01002755G0220, PH01000803G0460, PH01000056G0500, PH01004906G0060, PH01000981G0130, PH01000438G0830, PH01002394G0100, PH01002075G0060, PH01000071G0330, PH01001965G0390, PH01000204G0120, PH01006543G0040,
PH01001565G0340, PH01002625G0120, PH01000327G0410, PH01004890G0070, PH01000448G0060, PH01003570G0070, PH01000176G0610, PH01000040G0370, PH01000296G1060, PH01000982G0350, PH01000507G0250, PH01002191G0300, PH01000051G0800, PH01000966G0270, PH01000138G0690, PH01001070G0070, PH01000158G1460, PH01001366G0030, PH01003658G0160, PH01005027G0040, PH01000059G1270, PH01001074G0030, PH01000890G0470, PH01002913G0230, PH01002685G0050,
PH01001237G0080, PH01004686G0030, PH01001385G0510, PH01008646G0020, PH01000432G0740, PH01001869G0350, PH01001412G0020, PH01000696G0240, PH01001224G0180, PH01002405G0160, PH01000497G0250, PH01000192G0340, PH01000062G1430, PH01002701G0020, PH01003373G0060, PH01000009G1900, PH01000051G1640, PH01000200G0890, PH01001227G0540, PH01000484G0080, PH01000318G0690, PH01000881G0510, PH01000052G0690, PH01002403G0250, PH01001660G0300,
PH01001127G0020, PH01001363G0400, PH01000509G0820, PH01002212G0060, PH01000024G2200, PH01001780G0460, PH01001288G0020, PH01000040G1640, PH01000053G1830, PH01003030G0180, PH01004459G0050, PH01000133G1150, PH01002927G0060, PH01000026G1270, PH01000002G0310, PH01002259G0210, PH01001298G0150, PH01000130G1030, PH01001425G0190, PH01000104G1410, PH01000087G1430, PH01002397G0300, PH01001217G0370, PH01001216G0220, PH01001855G0080,
PH01002954G0050, PH01003968G0120, PH01007615G0010, PH01000276G0120, PH01000223G1160, PH01000002G0430, PH01000926G0380, PH01000405G0010, PH01004984G0030, PH01000002G2670, PH01000015G2120, PH01004621G0030, PH01001058G0540, PH01000411G0240, PH01000210G0760, PH01000436G0290, PH01001057G0590, PH01001154G0590, PH01001194G0040, PH01000063G0560, PH01003317G0020, PH01000380G0320, PH01000498G0070, PH01000014G2170, PH01000121G1170,
PH01000075G1700, PH01000044G1810, PH01000031G0310, PH01000154G1480, PH01002699G0130, PH01000552G0490, PH01000597G0430, PH01001052G0300, PH01002699G0210, PH01003799G0040, PH01000013G2620, PH01000510G0070, PH01003742G0070, PH01000713G0560, PH01000495G0510, PH01000001G3650, PH01000642G0510, PH01000644G0780, PH01001691G0240, PH01001298G0380, PH01000060G0160, PH01000056G1560, PH01004739G0030, PH01000634G0630, PH01000436G0350,
PH01010554G0010, PH01000006G3040, PH01001083G0400, PH01000024G0400, PH01000689G0270, PH01001418G0290, PH01000819G0300, PH01001294G0310, PH01000002G0290, PH01000537G0800, PH01005185G0040, PH01001562G0110, PH01000199G0110, PH01001941G0210, PH01000195G1090, PH01000352G0870, PH01000594G0200, PH01000200G0520, PH01000886G0020, PH01000329G0990, PH01000558G0430, PH01000031G0260, PH01002722G0070, PH01000314G0190, PH01005019G0010,
PH01000008G0420, PH01000697G0800, PH01000008G1440, PH01001343G0210, PH01000972G0310, PH01002647G0020, PH01008064G0030, PH01000197G0200, PH01000490G0700, PH01002406G0090, PH01001650G0330, PH01000498G0410, PH01002231G0060, PH01000024G0410, PH01000025G0930, PH01003235G0020, PH01000336G1130, PH01000017G0270, PH01000618G0330, PH01001976G0320, PH01000899G0110, PH01000906G0380, PH01001528G0310, PH01000034G2110, PH01000260G1140,
PH01000266G1030, PH01002632G0270, PH01000082G0850, PH01004941G0100, PH01000068G1830, PH01001561G0480, PH01000836G0720, PH01000895G0100, PH01004063G0040, PH01001044G0070, PH01003338G0030, PH01001056G0180, PH01000678G0460, PH01000629G0150, PH01001724G0410, PH01000832G0430, PH01000043G1720, PH01002508G0120, PH01001075G0520, PH01001201G0080, PH01000138G0430, PH01000368G0970, PH01001295G0450, PH01002031G0230, PH01000889G0190,
PH01000356G0120, PH01000144G1380, PH01002061G0340, PH01003854G0020, PH01001406G0410, PH01004825G0030, PH01000348G0900, PH01000316G0940, PH01003667G0060, PH01000564G0790, PH01001655G0480, PH01002507G0180, PH01001655G0060, PH01001693G0170, PH01003109G0100, PH01000275G0610, PH01000069G0270, PH01000058G1600, PH01001659G0260, PH01003531G0040, PH01001772G0400, PH01002871G0140, PH01000180G1010, PH01000252G0500, PH01001230G0370,
PH01002617G0100, PH01000220G1000, PH01001364G0450, PH01000003G0810, PH01001161G0380, PH01000722G0340, PH01000254G1080, PH01002703G0150, PH01005285G0080, PH01000431G0850, PH01001482G0060, PH01005940G0040, PH01003503G0070, PH01005903G0040, PH01001802G0120, PH01001232G0330, PH01000627G0440, PH01002344G0020, PH01000797G0030, PH01000600G0230, PH01001780G0280, PH01000041G1140, PH01000262G0150, PH01000887G0040, PH01001235G0180,
PH01000416G1060, PH01000177G1240, PH01001592G0500, PH01001369G0290, PH01001516G0170, PH01000915G0050, PH01002302G0160, PH01003839G0030, PH01001438G0230, PH01000949G0570, PH01001041G0230, PH01001201G0480, PH01002403G0320, PH01000632G0190, PH01001189G0340, PH01002082G0290, PH01000046G1730, PH01000235G0110, PH01000476G0810, PH01000312G0600, PH01002711G0230, PH01000369G0610, PH01000263G0760, PH01000600G0220, PH01000831G0230,
PH01000901G0390, PH01000872G0280, PH01003138G0110, PH01003894G0090, PH01001109G0060, PH01000690G0410, PH01002609G0020, PH01000039G0720, PH01000025G1170, PH01000934G0330, PH01000410G0480, PH01004049G0170, PH01001953G0120, PH01001968G0130, PH01001275G0420, PH01003560G0120, PH01005130G0040, PH01000098G0190, PH01001057G0610, PH01002853G0160, PH01001086G0260, PH01006977G0020, PH01000038G2100, PH01001810G0170, PH01000023G0830,
PH01001432G0380, PH01004811G0070, PH01030408G0010, PH01000122G1450, PH01001490G0320, PH01000483G0220, PH01001655G0450, PH01000618G0420, PH01000165G1190, PH01000118G1310, PH01000483G0080, PH01004001G0150, PH01000064G2200, PH01000264G0040, PH01000008G2700, PH01004414G0080, PH01000961G0570, PH01000180G1130, PH01000064G1250, PH01000690G0520, PH01002134G0090, PH01000510G0170, PH01001005G0670, PH01000083G1710, PH01000917G0460,
PH01004053G0220, PH01005628G0100, PH01000458G0680, PH01027041G0010, PH01007373G0030, PH01001308G0400, PH01000437G0730, PH01003011G0210, PH01000580G0660, PH01000159G0670, PH01000426G0500, PH01000871G0340, PH01000856G0330, PH01001215G0530, PH01000828G0460, PH01003210G0170, PH01000124G0260, PH01000570G0730, PH01000690G0320, PH01002600G0150, PH01000045G0900, PH01001390G0430, PH01002015G0040, PH01000196G1170, PH01001652G0370,
PH01001510G0380, PH01000885G0550, PH01000009G0260, PH01000193G0070, PH01003072G0180, PH01003202G0120, PH01001412G0450, PH01000677G0430, PH01000209G0060, PH01002838G0030, PH01000077G1730, PH01003839G0080, PH01000109G1000, PH01000969G0310, PH01000090G1480, PH01000065G2210, PH01000914G0420, PH01000906G0590, PH01000429G0160, PH01005830G0010, PH01003485G0050, PH01000264G1040, PH01000300G0650, PH01000232G0400, PH01002419G0150,
PH01000065G1380, PH01000560G0550, PH01002866G0160, PH01000022G0660, PH01000738G0090, PH01007544G0030, PH01004012G0140, PH01004342G0110, PH01004555G0040, PH01003184G0070, PH01000040G2100, PH01000124G0870, PH01002225G0150, PH01000300G0800, PH01000368G0910, PH01003768G0070, PH01000212G0310, PH01004610G0150, PH01000295G0710, PH01000005G0510, PH01003798G0030, PH01000535G0640, PH01002251G0250, PH01000411G0430, PH01000176G0670,
PH01002346G0350, PH01000411G0610, PH01000210G0860, PH01002561G0100, PH01001683G0200, PH01002667G0240, PH01000048G1770, PH01000374G0160, PH01001940G0150, PH01000265G0530, PH01000748G0450, PH01002983G0240, PH01000383G0720, PH01002369G0110, PH01000044G1890, PH01002067G0400, PH01003143G0090, PH01000050G2090, PH01000684G0410, PH01011305G0010, PH01004552G0110, PH01000674G0550, PH01000085G1330, PH01000803G0380, PH01001827G0220,
PH01001725G0310, PH01001125G0430, PH01001868G0090, PH01005158G0060, PH01007199G0030, PH01000844G0290, PH01004423G0090, PH01001239G0580, PH01004984G0010, PH01002500G0170, PH01000746G0590, PH01000710G0110, PH01001870G0190, PH01001366G0270, PH01000068G0170, PH01002789G0180, PH01000218G1110, PH01000078G1270, PH01000710G0850, PH01000286G0100, PH01010078G0020, PH01002330G0330, PH01002494G0070, PH01000570G0110, PH01000017G2400,
PH01003685G0220, PH01000019G0530, PH01000777G0470, PH01000371G0320, PH01000426G0580, PH01003325G0100, PH01001042G0370, PH01001411G0320, PH01001006G0550, PH01000904G0660, PH01001348G0600, PH01002178G0130, PH01000915G0770, PH01004633G0050, PH01000325G1040, PH01001556G0280, PH01004010G0130, PH01001641G0010, PH01000781G0400, PH01000306G1290, PH01003347G0090, PH01001985G0330, PH01002571G0200, PH01002550G0260, PH01002585G0290,
PH01001881G0290, PH01003879G0070, PH01000026G1290, PH01003243G0180, PH01000305G0020, PH01003768G0040, PH01001681G0100, PH01003154G0050, PH01003628G0140, PH01000257G0130, PH01000019G1710, PH01004090G0110, PH01000054G1690, PH01000426G0070, PH01000980G0530, PH01001188G0360, PH01000105G0510, PH01001943G0290, PH01000001G3600, PH01001745G0110, PH01000543G0830, PH01001016G0290, PH01000015G2630, PH01000104G1120, PH01001655G0460,
PH01000402G0210, PH01002968G0060, PH01000504G0460, PH01003264G0150, PH01000404G0240, PH01003045G0040, PH01000617G0620, PH01000168G0910, PH01000550G0480, PH01000015G2590, PH01001537G0040, PH01002457G0040, PH01006286G0010, PH01000042G2240, PH01000189G0760, PH01000728G0080, PH01001513G0210, PH01001590G0270, PH01000942G0270, PH01000035G2170, PH01000496G0950, PH01002623G0190, PH01000112G0310, PH01000626G0240, PH01003006G0250,
PH01000139G0010, PH01004953G0100, PH01003013G0220, PH01002444G0270, PH01001314G0350, PH01000262G0060, PH01002052G0340, PH01000606G0570, PH01001750G0100, PH01000646G0420, PH01000864G0580, PH01001381G0490, PH01001112G0150, PH01000056G0380, PH01000044G0540, PH01005755G0080, PH01001159G0530, PH01000383G0090, PH01000537G0170, PH01006192G0010, PH01000710G0100, PH01000986G0460, PH01001434G0510, PH01003853G0060, PH01000139G0840,
PH01000909G0480, PH01000207G0500, PH01005629G0080, PH01000141G0660, PH01000001G1600, PH01000417G1130, PH01000840G0290, PH01000313G0530, PH01000290G1100, PH01000673G0170, PH01000033G0840, PH01001363G0420, PH01000286G0480, PH01000064G1120, PH01002122G0370, PH01000294G0650, PH01002191G0260, PH01000006G0060, PH01000500G0010, PH01001153G0180, PH01000523G0480, PH01003722G0100, PH01002624G0190, PH01001472G0290, PH01001577G0460,
PH01001836G0130, PH01001926G0150, PH01005928G0050, PH01001065G0270, PH01001337G0370, PH01000067G0690, PH01000068G1710, PH01000666G0480, PH01000365G0830, PH01000000G5430, PH01001509G0320, PH01000098G0630, PH01000496G0830, PH01002502G0070, PH01000882G0420, PH01000794G0570, PH01002220G0020, PH01001622G0130, PH01003264G0010, PH01003113G0100, PH01000164G0660, PH01000056G0750, PH01001453G0080, PH01000835G0680, PH01000859G0540,
PH01000430G0530, PH01002616G0080, PH01000613G0750, PH01000523G0810, PH01000106G1110, PH01000064G1360, PH01003436G0100, PH01000379G0610, PH01000876G0030, PH01000024G2290, PH01000364G0880, PH01000032G1540, PH01001213G0380, PH01000075G0900, PH01006158G0060, PH01000814G0500, PH01001491G0310, PH01004022G0070, PH01000618G0910, PH01003169G0110, PH01000127G0300, PH01000018G0580, PH01000183G0590, PH01000012G1020, PH01000199G0530,
PH01000411G0040, PH01003890G0060, PH01000410G1010, PH01000705G0780, PH01001458G0040, PH01000518G0720, PH01000384G0920, PH01000963G0220, PH01003162G0260, PH01000816G0510, PH01001439G0160, PH01003159G0100, PH01000084G1390, PH01000710G0830, PH01000289G0740, PH01000751G0380, PH01005628G0040, PH01000110G0830, PH01000288G0980, PH01000680G0550, PH01002164G0250, PH01000092G1180, PH01000439G1090, PH01000019G1930, PH01002049G0380,
PH01000026G0230, PH01000766G0130, PH01000715G0520, PH01001298G0390, PH01000697G0320, PH01000186G0130, PH01001214G0270, PH01001052G0090, PH01000197G1180, PH01003299G0150, PH01000503G0870, PH01003887G0030, PH01000013G0260, PH01000170G0490, PH01000146G0460, PH01002246G0240, PH01004047G0070, PH01002002G0020, PH01000616G0260, PH01000007G1740, PH01000521G0030, PH01000025G0370, PH01001522G0390, PH01003559G0020, PH01000606G0530,
PH01001805G0390, PH01001811G0050, PH01003558G0150, PH01000140G0540, PH01000152G0910, PH01000431G0610, PH01003060G0240, PH01000333G0590, PH01000303G1080, PH01001996G0240, PH01005962G0030, PH01000192G0550, PH01001620G0180, PH01000004G3000, PH01007678G0020, PH01001584G0340, PH01000089G1240, PH01001067G0170, PH01000015G1630, PH01001516G0240, PH01000047G1530, PH01002293G0110, PH01001239G0230, PH01000709G0540, PH01003139G0180,
PH01000444G0380, PH01002407G0120, PH01000539G0300, PH01002057G0300, PH01000068G0110, PH01005081G0020, PH01004356G0100, PH01003149G0050, PH01000018G1570, PH01000284G0670, PH01001876G0380, PH01001159G0360, PH01000203G0810, PH01001567G0330, PH01001026G0730, PH01000616G0010, PH01000487G0940, PH01001092G0100, PH01004136G0030, PH01000713G0320, PH01000026G0400, PH01000049G0590, PH01000054G1390, PH01000079G0610, PH01000050G1200,
PH01004819G0070, PH01002348G0040, PH01000234G0890, PH01000068G0180, PH01000235G0700, PH01001214G0380, PH01000652G0180, PH01002609G0090, PH01000375G0060, PH01002719G0170, PH01003576G0140, PH01001860G0210, PH01001683G0080, PH01000469G0180, PH01002744G0160, PH01001101G0220, PH01000649G0580, PH01000188G1020, PH01000287G1090, PH01001734G0300, PH01000229G0300, PH01000063G1710, PH01000198G0810, PH01001487G0350, PH01000458G0530,
PH01000312G0200, PH01001814G0430, PH01000757G0270, PH01001639G0240, PH01006977G0040, PH01001600G0280, PH01005514G0020, PH01001593G0110, PH01000343G0070, PH01001030G0380, PH01000602G0790, PH01000673G0630, PH01000070G0020, PH01000464G0270, PH01003625G0080, PH01001865G0040, PH01005298G0040, PH01000936G0270, PH01000371G0250, PH01001557G0370, PH01000520G0340, PH01000483G0330, PH01000184G1200, PH01000374G0210, PH01000191G0980,
PH01001260G0430, PH01001569G0030, PH01001865G0050, PH01003129G0210, PH01000235G0600, PH01000483G0460, PH01003186G0170, PH01004584G0090, PH01001907G0370, PH01001080G0050, PH01002038G0040, PH01000915G0610, PH01001393G0080, PH01000018G0630, PH01004326G0140, PH01000102G1200, PH01001931G0060, PH01003465G0120, PH01000917G0190, PH01000003G0200, PH01000583G0560, PH01001153G0250, PH01000631G0580, PH01001007G0440, PH01000135G0090,
PH01000365G0780, PH01000591G0150, PH01002774G0080, PH01003333G0130, PH01004944G0070, PH01000736G0120, PH01000582G0630, PH01002024G0320, PH01000195G0140, PH01000049G0190, PH01000700G0580, PH01000203G1150, PH01000915G0680, PH01003553G0110, PH01000014G1010, PH01001131G0150, PH01002936G0100, PH01001963G0380, PH01000374G0780, PH01002189G0080, PH01001350G0320, PH01000555G0340, PH01000853G0090, PH01001210G0100, PH01000063G0140,
PH01000113G1200, PH01000174G0480, PH01000281G0480, PH01000751G0390, PH01000597G0720, PH01000632G0220, PH01000361G0580, PH01000129G0220, PH01002160G0190, PH01000813G0030, PH01002307G0150, PH01002747G0070, PH01000757G0490, PH01003162G0060, PH01000379G0350, PH01000888G0360, PH01001658G0220, PH01000140G1020, PH01000000G1200, PH01000020G2630, PH01000224G0980, PH01000074G1210, PH01002033G0280, PH01000027G2140, PH01000074G1120,
PH01001488G0310, PH01002667G0220, PH01000489G0340, PH01000058G2230, PH01000384G0300, PH01000003G1890, PH01002172G0160, PH01002267G0120, PH01000950G0310, PH01000622G0510, PH01000188G0230, PH01000009G0320, PH01000932G0760, PH01001758G0190, PH01001410G0190, PH01001478G0330, PH01000395G0560, PH01002858G0290, PH01001618G0170, PH01002369G0120, PH01000328G0500, PH01001065G0430, PH01000064G2010, PH01000317G0520, PH01000935G0680,
PH01000030G1080, PH01001452G0340, PH01000666G0490, PH01000468G0060, PH01000070G1540, PH01000083G1270, PH01000039G0390, PH01000030G1170, PH01002944G0150, PH01002508G0020, PH01000263G0680, PH01000268G0120, PH01000868G0420, PH01001025G0280, PH01001141G0110, PH01004802G0130, PH01001803G0260, PH01001333G0350, PH01004890G0020, PH01001176G0210, PH01001918G0370, PH01001075G0590, PH01000160G0310, PH01007300G0010, PH01000006G1670,
PH01001261G0490, PH01000402G0730, PH01000088G0650, PH01000526G0430, PH01000299G0190, PH01002473G0110, PH01000375G0070, PH01000837G0330, PH01001703G0350, PH01005634G0040, PH01000002G0950, PH01001260G0280, PH01000233G0340, PH01000069G0010, PH01000388G0490, PH01000731G0390, PH01000145G0560, PH01000417G0360, PH01000001G0700, PH01003418G0140, PH01000819G0310, PH01000102G0750, PH01000632G0580, PH01000932G0310, PH01000712G0540,
PH01000278G0590, PH01000114G0970, PH01001147G0240, PH01002755G0080, PH01001356G0230, PH01000726G0320, PH01000665G0140, PH01000568G0640, PH01000078G0520, PH01001078G0250, PH01000693G0210, PH01000109G0470, PH01001286G0160, PH01000331G0620, PH01000325G0510, PH01000931G0140, PH01000370G1170, PH01001655G0220, PH01000980G0060, PH01005343G0030, PH01000163G0880, PH01000062G0920, PH01000090G1630, PH01000698G0230, PH01001260G0230,
PH01002902G0100, PH01003660G0050, PH01001810G0440, PH01002132G0070, PH01000238G0760, PH01001469G0190, PH01003141G0220, PH01000727G0620, PH01000047G0730, PH01000788G0220, PH01002584G0270, PH01003810G0040, PH01000444G0680, PH01001351G0460, PH01002249G0120, PH01000701G0140, PH01001947G0070, PH01002229G0040, PH01001592G0130, PH01000001G5130, PH01001075G0140, PH01001417G0480, PH01001763G0090, PH01004202G0070, PH01000068G1020,
PH01000170G1250, PH01001940G0050, PH01003283G0140, PH01001784G0340, PH01000076G1760, PH01001301G0320, PH01000661G0840, PH01000106G0400, PH01003137G0020, PH01000918G0760, PH01005572G0060, PH01001187G0230, PH01000604G0230, PH01000297G0790, PH01000001G1880, PH01002166G0290, PH01001346G0360, PH01002324G0310, PH01000081G1110, PH01000078G1130, PH01000571G0010, PH01000614G0160, PH01002339G0020, PH01003445G0010, PH01000019G2200,
PH01000091G1390, PH01001531G0320, PH01000057G0300, PH01001443G0080, PH01002444G0060, PH01000160G0940, PH01000026G1260, PH01003590G0040, PH01001622G0430, PH01002494G0300, PH01000072G0370, PH01000025G1600, PH01001274G0330, PH01000819G0010, PH01001055G0450, PH01000669G0540, PH01000044G0620, PH01001167G0450, PH01000915G0720, PH01000810G0600, PH01000308G0750, PH01000523G0830, PH01002344G0080, PH01002312G0020, PH01000464G0810,
PH01000086G1850, PH01001006G0380, PH01000511G0500, PH01001660G0020, PH01002673G0180, PH01000532G0440, PH01000021G0460, PH01005449G0020, PH01001962G0090, PH01000154G0800, PH01002225G0230, PH01003547G0120, PH01000622G0460, PH01002347G0080, PH01001857G0090, PH01000916G0030, PH01000294G0700, PH01005485G0060, PH01000490G0980, PH01002249G0190, PH01002872G0150, PH01000043G0370, PH01000268G0700, PH01000174G0100, PH01000299G0650,
PH01000674G0750, PH01004822G0050, PH01000108G0110, PH01000437G0850, PH01001064G0110, PH01001318G0370, PH01000404G0140, PH01001258G0440, PH01000216G0750, PH01000400G0300, PH01001001G0050, PH01000067G0070, PH01006091G0020, PH01001340G0360, PH01003906G0090, PH01000085G1190, PH01000193G1280, PH01000185G1010, PH01001423G0420, PH01003273G0040, PH01003655G0140, PH01005184G0030, PH01001008G0300, PH01001169G0510, PH01004245G0010,
PH01000143G0500, PH01000427G0740, PH01000261G0500, PH01000057G1660, PH01003616G0080, PH01003329G0130, PH01001552G0080, PH01005131G0060, PH01001904G0200, PH01003146G0190, PH01000740G0570, PH01000028G0890, PH01000437G0640, PH01001004G0380, PH01000649G0080, PH01000000G4160, PH01000569G0700, PH01000033G0110, PH01000060G0090, PH01002896G0130, PH01001259G0200, PH01000096G1020, PH01000005G0050, PH01000991G0440, PH01001544G0300,
PH01000457G0810, PH01002071G0370, PH01001502G0450, PH01001375G0450, PH01000094G1690, PH01000086G1230, PH01000701G0150, PH01006349G0050, PH01001747G0380, PH01004538G0060, PH01000444G0160, PH01001151G0340, PH01000145G1240, PH01001175G0130, PH01000190G1360, PH01000096G1780, PH01000735G0360, PH01003120G0050, PH01001134G0130, PH01000815G0210, PH01003349G0010, PH01000155G0570, PH01000238G0910, PH01000991G0370, PH01000954G0470,
PH01000108G1000, PH01000157G1560, PH01001029G0480, PH01000659G0320, PH01003192G0120, PH01000117G0560, PH01002546G0230, PH01000320G0980, PH01003673G0070, PH01000114G0340, PH01000390G0610, PH01001650G0120, PH01001315G0420, PH01002157G0270, PH01000520G0330, PH01000520G0460, PH01000838G0390, PH01001463G0020, PH01002043G0150, PH01000493G0770, PH01000120G1060, PH01000413G0480, PH01000103G0240, PH01000022G2580, PH01004524G0030,
PH01000087G0560, PH01001383G0430, PH01007162G0030, PH01002557G0330, PH01004290G0020, PH01002683G0200, PH01000098G0020, PH01001074G0560, PH01000204G0690, PH01001889G0280, PH01000877G0240, PH01000164G0220, PH01000021G1190, PH01000029G1680, PH01004843G0030, PH01001979G0300, PH01001325G0370, PH01001333G0160, PH01000769G0620, PH01000978G0280, PH01001474G0360, PH01001876G0360, PH01000524G0310, PH01003949G0150, PH01001018G0530,
PH01001569G0170, PH01000012G0950, PH01002461G0110, PH01001552G0320, PH01000021G1460, PH01000262G0450, PH01000056G0430, PH01000384G0430, PH01004181G0040, PH01000943G0140, PH01000681G0070, PH01004538G0050, PH01000059G0170, PH01000776G0370, PH01000026G0730, PH01001655G0500, PH01003464G0110, PH01000910G0650, PH01000513G0300, PH01000515G0660, PH01000356G1080, PH01001115G0410, PH01001183G0280, PH01000401G0650, PH01000436G0030,
PH01000449G0020, PH01000017G2260, PH01002021G0130, PH01001682G0080, PH01000109G0070, PH01004181G0100, PH01000554G0460, PH01000079G0460, PH01001664G0440, PH01003040G0250, PH01004769G0040, PH01000122G0570, PH01003655G0030, PH01002552G0120, PH01000697G0030, PH01001137G0630, PH01004528G0100, PH01006272G0040, PH01001536G0420, PH01001013G0300, PH01002165G0030, PH01000533G0640, PH01001796G0310, PH01000524G0140, PH01000003G0190,
PH01003417G0160, PH01005242G0030, PH01000225G1450, PH01000339G0160, PH01000437G0910, PH01002852G0080, PH01000032G1860, PH01001638G0140, PH01000421G0650, PH01000907G0170, PH01000225G1390, PH01004097G0070, PH01000087G1310, PH01000005G1530, PH01000245G1330, PH01001448G0340, PH01000114G1080, PH01000369G0160, PH01003146G0130, PH01000914G0330, PH01002677G0180, PH01000845G0520, PH01000708G0230, PH01004147G0020, PH01001846G0020,
PH01000975G0340, PH01001030G0310, PH01000134G1270, PH01002433G0160, PH01000875G0180, PH01000321G0560, PH01002723G0130, PH01001646G0220, PH01000767G0130, PH01002657G0290, PH01003527G0170, PH01000317G0680, PH01000024G1000, PH01000953G0180, PH01000260G0770, PH01000022G2070, PH01001425G0020, PH01000051G1920, PH01000051G0230, PH01001939G0010, PH01000471G0080, PH01001401G0190, PH01001283G0440, PH01000523G0560, PH01000567G0170,
PH01003530G0070, PH01000025G2120, PH01001265G0110, PH01001658G0410, PH01000393G0130, PH01000202G1080, PH01006213G0050, PH01000240G0950, PH01002560G0300, PH01002962G0020, PH01000235G0770, PH01000159G0900, PH01000357G1080, PH01000622G0180, PH01000644G0700, PH01000617G0170, PH01000439G0360, PH01001191G0580, PH01002770G0250, PH01003563G0160, PH01000431G0600, PH01000178G0580, PH01002959G0130, PH01001537G0170, PH01000513G0620,
PH01000029G2540, PH01000357G0620, PH01001181G0090, PH01000021G0060, PH01005032G0030, PH01000152G1500, PH01003679G0080, PH01004449G0070, PH01000832G0670, PH01000400G0520, PH01002763G0080, PH01001050G0180, PH01001228G0390, PH01000099G0370, PH01000721G0070, PH01000321G0080, PH01000145G0810, PH01002073G0270, PH01000070G0450, PH01000041G1720, PH01000233G0480, PH01005541G0070, PH01001654G0400, PH01000483G0380, PH01001024G0020,
PH01002246G0310, PH01001574G0020, PH01001070G0420, PH01000242G0690, PH01000537G0680, PH01000257G0520, PH01004950G0010, PH01000816G0180, PH01002320G0240, PH01000006G2340, PH01001665G0330, PH01000850G0240, PH01000836G0100, PH01000238G0300, PH01004122G0150, PH01001206G0210, PH01001070G0610, PH01000847G0150, PH01004923G0080, PH01002956G0040, PH01001446G0210, PH01002962G0250, PH01000141G0810, PH01000074G1200, PH01000299G0150,
PH01000183G0940, PH01004430G0040, PH01001413G0320, PH01000510G0080, PH01002085G0130, PH01000829G0210, PH01000543G0010, PH01001245G0190, PH01001523G0390, PH01000559G0330
